Pyruvate metabolism in Helicobacter canis NCTC 12740
Subsystem of AGORA2 Helicobacter canis NCTC 12740, a genome-scale metabolic model of Helicobacter canis NCTC 12740, version 2.01. It holds 10 reactions and 14 genes.
Reactions are grouped by the subsystem they have in other AGORA2 strains.

1. acetaldehyde dehydrogenase (acetylating) (ACALD), EC 1.2.1.10
   Acetaldehyde + Coenzyme A + Nicotinamide adenine dinucleotide <=> Acetyl-CoA + proton + Nicotinamide adenine dinucleotide - reduced  (cytoplasm)
   Genes: HMPREF2087_RS05175 or HMPREF2087_RS09815
   MetaNetX MNXR353

2. Acetyl-CoA:carbon-dioxide ligase (ADP-forming) (ACCOACL), EC 6.4.1.2
   Acetyl-CoA + Carboxybiotin-carboxyl-carrier protein => Holocarboxylase (biotin covalent bound to Lys residue of apoC) + Malonyl-CoA  (cytoplasm)
   Genes: HMPREF2087_RS03010 and HMPREF2087_RS04310
   MetaNetX MNXR48676

3. Pyruvate-flavodoxin oxidoreductase (EC 1.2.7.-) (POR4), EC 1.2.7.1
   Acetyl-CoA + Carbon dioxide + Reduced ferredoxin <=> Coenzyme A + Oxidized ferredoxin + proton + Pyruvate  (cytoplasm)
   Genes: HMPREF2087_RS05470 or HMPREF2087_RS05485 or HMPREF2087_RS05480 or HMPREF2087_RS05475
   MetaNetX MNXR84837

4. 2-aceto-2-hydroxybutanoate synthase (ACHBS), EC 2.2.1.6
   2-Oxobutanoate + proton + Pyruvate => (S)-2-Aceto-2-hydroxybutanoate + Carbon dioxide  (cytoplasm)
   Genes: HMPREF2087_RS07965 or HMPREF2087_RS07970
   MetaNetX MNXR76182

5. phosphotransacetylase (PTAr), EC 2.3.1.8
   Acetyl-CoA + hydrogenphosphate <=> Acetyl phosphate + Coenzyme A  (cytoplasm)
   Genes: HMPREF2087_RS05860
   MetaNetX MNXR4502

6. acetate kinase (ACKr), EC 2.7.2.1
   Acetate + ATP <=> Acetyl phosphate + ADP  (cytoplasm)
   Genes: HMPREF2087_RS08870
   MetaNetX MNXR390

7. acylphosphatase (2) (ACYP_2), EC 3.6.1.7
   Acetyl phosphate + Water => Acetate + proton + hydrogenphosphate  (cytoplasm)
   Genes: HMPREF2087_RS00850
   MetaNetX MNXR461

8. alcohol dehydrogenase (glycerol) (ALCD19), EC 1.1.1.1
   D-Glyceraldehyde + proton + Nicotinamide adenine dinucleotide - reduced <=> Glycerol + Nicotinamide adenine dinucleotide  (cytoplasm)
   Genes: HMPREF2087_RS09815 or HMPREF2087_RS05175
   MetaNetX MNXR68334

9. alcohol dehydrogenase Propanal (ALCDPPAL)
   proton + Nicotinamide adenine dinucleotide - reduced + Propanal <=> Nicotinamide adenine dinucleotide + 1-Propanol  (cytoplasm)
   Genes: HMPREF2087_RS09815 or HMPREF2087_RS05175

10. phosphoenolpyruvate carboxylase, reversible (PPCr), EC 4.1.1.31
   proton + Oxaloacetate + hydrogenphosphate <=> Carbon dioxide + Water + Phosphoenolpyruvate  (cytoplasm)
   Genes: HMPREF2087_RS05620
   MetaNetX MNXR4381

Genes: HMPREF2087_RS05175, HMPREF2087_RS09815, HMPREF2087_RS03010, HMPREF2087_RS04310, HMPREF2087_RS07965, HMPREF2087_RS07970, HMPREF2087_RS08870, HMPREF2087_RS00850, HMPREF2087_RS05470, HMPREF2087_RS05485, HMPREF2087_RS05480, HMPREF2087_RS05475, HMPREF2087_RS05620, HMPREF2087_RS05860